One subsystem of EMBL GEMs Chryseobacterium arachidis DSM 27619, a genome-scale metabolic model of Chryseobacterium arachidis DSM 27619: 69 reactions and 23 genes.
The model file names no subsystems; reactions are grouped by the subsystem or pathway that their identifiers have in BiGG, VMH, KEGG or MetaCyc, so a group may be only a fragment of its pathway.

1. 3-deoxy -D-manno-octulosonic -acid 8-phosphate synthase, EC 2.5.1.55
   D-Arabinose 5-phosphate + H2O + Phosphoenolpyruvate → 3-Deoxy-D-manno-octulosonate 8-phosphate + Phosphate  (cytosol)
   Genes: WP_072955859.1

2. 3-deoxy-manno-octulosonate-8-phosphatase, EC 3.1.3.45
   H2O + 3-Deoxy-D-manno-octulosonate 8-phosphate → 3-Deoxy-D-manno-2-octulosonate + Phosphate  (cytosol)
   Genes: WP_072962907.1

3. 3-deoxy-manno-octulosonate cytidylyltransferase, EC 2.7.7.38
   CTP + 3-Deoxy-D-manno-2-octulosonate → CMP-3-deoxy-D-manno-octulosonate + Diphosphate  (cytosol)
   Genes: WP_072955915.1

4. 3-deoxy-D-manno-octulosonic acid transferase, EC 2.4.99.12
   CMP-3-deoxy-D-manno-octulosonate + 2,3,2'3'-Tetrakis(beta-hydroxymyristoyl)-D-glucosaminyl-1,6-beta-D-glucosamine 1,4'-bisphosphate → CMP + H+ + KDO-lipid IV(A)  (cytosol)
   Genes: WP_072961999.1

5. 3-deoxy-D-manno-octulosonic acid transferase, EC 2.4.99.13
   CMP-3-deoxy-D-manno-octulosonate + KDO-lipid IV(A) → CMP + H+ + KDO(2)-lipid IV(A)  (cytosol)
   Genes: WP_072961999.1

6. Endotoxin Synthesis (lauroyl transferase), EC 2.3.1.241
   Dodecanoyl-ACP (n-C12:0ACP) + KDO(2)-lipid IV(A) → Acyl carrier protein + KDO(2)-lipid IV(A) with laurate  (cytosol)
   Genes: WP_072956197.1

7. UDP-N-acetylglucosamine acyltransferase, EC 2.3.1.129
   (R)-3-Hydroxytetradecanoyl-[acyl-carrier protein] + UDP-N-acetyl-D-glucosamine ⇌ Acyl carrier protein + UDP-3-O-(3-hydroxytetradecanoyl)-N-acetylglucosamine  (cytosol)
   Genes: WP_072963990.1 or (WP_002976354.1 and WP_072963990.1)

8. UDP-2-N-acetylglucose-2,3-diamine acyltransferase
   (R)-3-Hydroxytetradecanoyl-[acyl-carrier protein] + UDP-2-N-acetylglucose-2,3-diamine ⇌ Acyl carrier protein + H+ + UDP-3-N-(3-hydroxytetradecanoyl)-2-N-acetylglucosediamine  (cytosol)
   Genes: WP_072963990.1

9. UDP-3-N-2-N-acetylglucosediamine deacetylase
   H2O + UDP-3-N-(3-hydroxytetradecanoyl)-2-N-acetylglucosediamine → Acetate + UDP-3-N-(3-hydroxytetradecanoyl)-glucose-2,3-diamine  (cytosol)

10. UDP-3-N-(3-hydroxymyristoyl)glucosediamine 2-N-acyltransferase
   (R)-3-Hydroxytetradecanoyl-[acyl-carrier protein] + UDP-3-N-(3-hydroxytetradecanoyl)-glucose-2,3-diamine → Acyl carrier protein + H+ + UDP-2,3-bis(3-hydroxytetradecanoyl)glucosediamine  (cytosol)
   Genes: WP_072963994.1

11. Lipid A disaccaride synthase (glucosediaminyl)
   2,3-Bis(3-hydroxytetradecanoyl)-beta-D-glucosediamine 1-phosphate + UDP-2,3-bis(3-hydroxytetradecanoyl)glucosediamine → H+ + UDP + Lipid A Disaccharide (glucosediaminyl)  (cytosol)
   Genes: WP_072955671.1

12. Tetraacyldisaccharide 4'kinase (glucosediaminyl)
   ATP + Lipid A Disaccharide (glucosediaminyl) → ADP + H+ + 2,3,2'3'-Tetrakis(beta-hydroxymyristoyl)-D-glucosaminyl-1,6-beta-D-glucosediaminyl 1,4'-bisphosphate  (cytosol)
   Genes: WP_072955432.1

13. 3-deoxy-D-manno-octulosonic acid transferase (glucosediaminyl)
   CMP-3-deoxy-D-manno-octulosonate + 2,3,2'3'-Tetrakis(beta-hydroxymyristoyl)-D-glucosaminyl-1,6-beta-D-glucosediaminyl 1,4'-bisphosphate → CMP + H+ + KDO-lipid IV(A) (glucosediaminyl)  (cytosol)
   Genes: WP_072961999.1

14. 3-deoxy-D-manno-octulosonic acid transferase (glucosediaminyl)
   CMP-3-deoxy-D-manno-octulosonate + KDO-lipid IV(A) (glucosediaminyl) → CMP + H+ + KDO(2)-lipid IV(A) (glucosediaminyl)  (cytosol)
   Genes: WP_072961999.1

15. Endotoxin Synthesis (lauroyl transferase) (glucosediaminyl)
   Dodecanoyl-ACP (n-C12:0ACP) + KDO(2)-lipid IV(A) (glucosediaminyl) → Acyl carrier protein + KDO(2)-lipid IV(A) with laurate (glucosediaminyl)  (cytosol)
   Genes: WP_072956197.1

16. Endotoxin Synthesis (myristoyl transferase) (glucosediaminyl)
   Myristoyl-ACP (n-C14:0ACP) + KDO(2)-lipid IV(A) with laurate (glucosediaminyl) → Acyl carrier protein + KDO(2)-lipid (A) (glucosediaminyl)  (cytosol)

17. Heptosyltransferase I (LPS core synthesis) (glucosediaminyl)
   ADP-L-glycero-D-manno-heptose + KDO(2)-lipid (A) (glucosediaminyl) → ADP + H+ + Heptosyl-kdo2-lipidA (glucosediaminyl)  (cytosol)

18. Heptosyltransferase II (LPS core synthesis) (glucosediaminyl)
   ADP-L-glycero-D-manno-heptose + Heptosyl-kdo2-lipidA (glucosediaminyl) → ADP + H+ + Heptosyl-heptosyl-kdo2-lipidA (glucosediaminyl)  (cytosol)

19. Glucosyltransferase (LPS core synthesis) (glucosediamine) (glucosyl-(1->4Hep1)-heptosyl-(1->3)-heptosyl-(1->5)-kdo2-lipidA)
   UDPglucose + Heptosyl-heptosyl-kdo2-lipidA (glucosediaminyl) → H+ + UDP + Glucosyl-heptosyl-heptosyl-kdo2-lipidA (glucosediamine)  (cytosol)

20. Heptosyltransferase (LPS core synthesis) (glucosediamine) (heptosyl-(1->3Hep2)-glucosyl-(1->4Hep1)-heptosyl-(1->3)-heptosyl-(1->5)-kdo2-lipidA)
   ADP-L-glycero-D-manno-heptose + Glucosyl-heptosyl-heptosyl-kdo2-lipidA (glucosediamine) → ADP + H+ + Heptosyl-glucosyl-heptosyl-heptosyl-kdo2-lipidA (glucosediamine)  (cytosol)

21. Geobacter metallireucens modelified lipid A transport via ABC system (periplasm)
   ATP [cytosol] + H2O [cytosol] + Heptosyl-glucosyl-heptosyl-heptosyl-kdo2-lipidA (glucosediamine) [cytosol] → ADP [cytosol] + H+ [cytosol] + Phosphate [cytosol] + Heptosyl-glucosyl-heptosyl-heptosyl-kdo2-lipidA (glucosediamine) [periplasm]
   Genes: WP_072953874.1

22. 4-amino-4-deoxy-L-arabinotransferase (LPS lipid A modification, periplasmic face of membrane))
   Undecaprenyl phosphate-4-amino-4-deoxy-L-arabinose + Heptosyl-glucosyl-heptosyl-heptosyl-kdo2-lipidA (glucosediamine) → Undecaprenyl phosphate + 4-Amino-4-deoxy-L-arabinose modified core oligosaccharide lipid A (G. metallireducens, variant 2)  (periplasm)

23. G. metallireducens core lipid A transport via ABC system (periplasm to extracellular)
   ATP [cytosol] + H2O [cytosol] + 4-Amino-4-deoxy-L-arabinose modified core oligosaccharide lipid A (G. metallireducens, variant 2) [periplasm] → ADP [cytosol] + H+ [cytosol] + Phosphate [cytosol] + 4-Amino-4-deoxy-L-arabinose modified core oligosaccharide lipid A (G. metallireducens, variant 2) [extracellular space]

24. Undecaprenyl phosphate transport (cytoplasm to periplasm)
   Undecaprenyl phosphate [periplasm] → Undecaprenyl phosphate [cytosol]

25. UDP-N-2,N-3-di-(3-hydroxyacyl)glucosediamine pyrophosphatase
   H2O + UDP-2,3-bis(3-hydroxytetradecanoyl)glucosediamine → 2 H+ + UMP + 2,3-Bis(3-hydroxytetradecanoyl)-beta-D-glucosediamine 1-phosphate  (cytosol)
   Genes: WP_072954633.1

26. UDP-3-O-acetylglucosamine deacetylase, EC 3.5.1.108
   H2O + UDP-3-O-(3-hydroxytetradecanoyl)-N-acetylglucosamine → Acetate + UDP-3-O-(3-hydroxytetradecanoyl)-D-glucosamine  (cytosol)
   Genes: WP_072963992.1

27. UDP-3-O-(3-hydroxymyristoyl)glucosamine acyltransferase, EC 2.3.1.191
   (R)-3-Hydroxytetradecanoyl-[acyl-carrier protein] + UDP-3-O-(3-hydroxytetradecanoyl)-D-glucosamine → Acyl carrier protein + H+ + UDP-2,3-bis(3-hydroxytetradecanoyl)glucosamine  (cytosol)
   Genes: WP_072963994.1

28. Lipid A disaccaride synthase, EC 2.4.1.182
   2,3-Bis(3-hydroxytetradecanoyl)-beta-D-glucosaminyl 1-phosphate + UDP-2,3-bis(3-hydroxytetradecanoyl)glucosamine → H+ + Lipid A Disaccharide + UDP  (cytosol)
   Genes: WP_072955671.1

29. Tetraacyldisaccharide 4'kinase, EC 2.7.1.130
   ATP + Lipid A Disaccharide → ADP + H+ + 2,3,2'3'-Tetrakis(beta-hydroxymyristoyl)-D-glucosaminyl-1,6-beta-D-glucosamine 1,4'-bisphosphate  (cytosol)
   Genes: WP_072955432.1

30. UDP-sugar hydrolase, EC 3.6.1.54
   H2O + UDP-2,3-bis(3-hydroxytetradecanoyl)glucosamine → 2 H+ + 2,3-Bis(3-hydroxytetradecanoyl)-beta-D-glucosaminyl 1-phosphate + UMP  (cytosol)
   Genes: WP_072954633.1

31. Endotoxin Synthesis (myristoyl transferase), EC 2.3.1.243
   KDO(2)-lipid IV(A) with laurate + Myristoyl-ACP (n-C14:0ACP) → Acyl carrier protein + KDO(2)-lipid (A)  (cytosol)

32. Heptosyltransferase I (LPS core synthesis), EC 2.4
   ADP-L-glycero-D-manno-heptose + KDO(2)-lipid (A) → ADP + H+ + Heptosyl-kdo2-lipidA  (cytosol)

33. Heptosyltransferase II (LPS core synthesis), EC 2
   ADP-L-glycero-D-manno-heptose + Heptosyl-kdo2-lipidA → ADP + H+ + Heptosyl-heptosyl-kdo2-lipidA  (cytosol)

34. LPS heptose kinase I (LPS core synthesis)
   ATP + Heptosyl-heptosyl-kdo2-lipidA → ADP + H+ + Phospho-heptosyl-heptosyl-kdo2-lipidA  (cytosol)

35. Heptosyltransferase III (LPS core synthesis)
   ADP-L-glycero-D-manno-heptose + Phospho-heptosyl-heptosyl-kdo2-lipidA → ADP + H+ + Heptosyl-phospho-heptosyl-heptosyl-kdo2-lipidA  (cytosol)

36. LPS heptose kinase II (LPS core synthesis)
   ATP + Heptosyl-phospho-heptosyl-heptosyl-kdo2-lipidA → ADP + H+ + Phospho-heptosyl-phospho-heptosyl-heptosyl-kdo2-lipidA  (cytosol)

37. 3-deoxy-D-manno-octulosonic acid transferase III (LPS core biosynthesis)
   CMP-3-deoxy-D-manno-octulosonate + Phospho-heptosyl-phospho-heptosyl-heptosyl-kdo2-lipidA → CMP + H+ + Kdo-phospho-heptosyl-phospho-heptosyl-heptosyl-kdo2-lipidA  (cytosol)

38. Rhamnosyltransferase I (LPS core biosynthesis)
   DTDP-L-rhamnose + Kdo-phospho-heptosyl-phospho-heptosyl-heptosyl-kdo2-lipidA → DTDP + H+ + Inner core oligosaccharide lipid A (E coli)  (cytosol)

39. Glucosyltransferase I (LPS core synthesis)
   Inner core oligosaccharide lipid A (E coli) + UDPglucose → Glucosyl-inner core oligosaccharide lipid A + H+ + UDP  (cytosol)

40. Galactosyltransferase I (LPS core synthesis)
   Glucosyl-inner core oligosaccharide lipid A + UDPglucose → Galactosyl-glucosyl-inner core oligosaccharide lipid A + H+ + UDP  (cytosol)
   Genes: WP_072953751.1

41. Glucosyltransferase II (LPS core synthesis)
   Galactosyl-glucosyl-inner core oligosaccharide lipid A + UDPglucose → Glucosyl-galactosyl-glucosyl-inner core oligosaccharide lipid A + H+ + UDP  (cytosol)

42. Glucosyltransferase III (LPS core synthesis)
   Glucosyl-galactosyl-glucosyl-inner core oligosaccharide lipid A + UDPglucose → Glucosyl-glucosyl-galactosyl-glucosyl-inner core oligosaccharide lipid A + H+ + UDP  (cytosol)

43. Heptosyltransferase IV (LPS core synthesis), EC 2.4.1.56
   ADP-L-glycero-D-manno-heptose + Glucosyl-glucosyl-galactosyl-glucosyl-inner core oligosaccharide lipid A → ADP + Core oligosaccharide lipid A + H+  (cytosol)

44. Core oligosaccharide lipid A transport via ABC system (periplasm)
   ATP [cytosol] + Core oligosaccharide lipid A [cytosol] + H2O [cytosol] → ADP [cytosol] + H+ [cytosol] + Phosphate [cytosol] + Core oligosaccharide lipid A [periplasm]
   Genes: WP_072953874.1 or WP_072955401.1

45. Core oligosaccharide lipid A transport via vector (periplasm to extracellular)
   Core oligosaccharide lipid A [periplasm] → Core oligosaccharide lipid A [extracellular space]

46. O16 anitgen (x4) ligase (periplasm)
   Core oligosaccharide lipid A + (O16 antigen)x4 undecaprenyl diphosphate → H+ + (O16 antigen)x4 core oligosaccharide lipid A + Undecaprenyl diphosphate  (periplasm)

47. O16 antigen (x4) core oligosaccharide lipid A transport (periplasm to extracellular)
   (O16 antigen)x4 core oligosaccharide lipid A [periplasm] → (O16 antigen)x4 core oligosaccharide lipid A [extracellular space]

48. Lipid A transport via ABC system (periplasm)
   ATP [cytosol] + H2O [cytosol] + KDO(2)-lipid (A) [cytosol] → ADP [cytosol] + H+ [cytosol] + Phosphate [cytosol] + KDO(2)-lipid (A) [periplasm]
   Genes: WP_072953874.1 or WP_072955401.1

49. Phosphoethanolamine transferase (c-C16:1)
   KDO(2)-lipid (A) + Phosphatidylethanolamine (dihexadec-9enoyl, n-C16:1) → 1,2-Diacyl-sn-glycerol (dihexadec-9-enoyl, n-C16:1) + Phosphoethanolamine KDO(2)-lipid (A)  (periplasm)

50. Phosphoethanolamine lipid A transport via vector (periplasm to extracellular)
   Phosphoethanolamine KDO(2)-lipid (A) [periplasm] → Phosphoethanolamine KDO(2)-lipid (A) [extracellular space]

51. Phosphoethanolamine transferase (c-C16:1)
   KDO(2)-lipid (A) + Phosphatidylethanolamine (dioctadec-11-enoyl, n-C18:1) → 1,2-Diacyl-sn-glycerol (dioctadec-11-enoyl, n-C18:1) + Phosphoethanolamine KDO(2)-lipid (A)  (periplasm)

52. Rhamanosyl-N-acetylglucosamyl-undecaprenyl diphosphate O-acetyltransferase (LPS O16 antigen biosynthesis)
   Acetyl-CoA + Rhamanosyl-N-acetylglucosamyl-undecaprenyl diphosphate → O-acetyl-rhamanosyl-N-acetylglucosamyl-undecaprenyl diphosphate + CoA  (cytosol)
   Genes: WP_072953749.1

53. Glucosyltransferase I (LPS O16 antigen biosynthesis)
   O-acetyl-rhamanosyl-N-acetylglucosamyl-undecaprenyl diphosphate + UDPglucose → Glucosyl-O-acetyl-rhamanosyl-N-acetylglucosamyl-undecaprenyl diphosphate + H+ + UDP  (cytosol)

54. Galactofuranosyltransferase (LPS O16 antigen biosynthesis)
   Glucosyl-O-acetyl-rhamanosyl-N-acetylglucosamyl-undecaprenyl diphosphate + UDP-D-galacto-1,4-furanose → Galactofuranosyl-glucosyl-O-acetyl-rhamanosyl-N-acetylglucosamyl-undecaprenyl diphosphate + H+ + UDP  (cytosol)

55. Glucosyltransferase II (LPS O16 antigen biosynthesis)
   Galactofuranosyl-glucosyl-O-acetyl-rhamanosyl-N-acetylglucosamyl-undecaprenyl diphosphate + UDPglucose → H+ + O16 antigen undecaprenyl diphosphate + UDP  (cytosol)

56. O16 antigen (flippase, cytoplasm to periplasm)
   O16 antigen undecaprenyl diphosphate [cytosol] → O16 antigen undecaprenyl diphosphate [periplasm]
   Genes: WP_072964046.1

57. O16 antigen polymerase (periplasm)
   2 O16 antigen undecaprenyl diphosphate → H+ + (O16 antigen)x2 undecaprenyl diphosphate + Undecaprenyl diphosphate  (periplasm)

58. O16 antigen polymerase (periplasm)
   (O16 antigen)x2 undecaprenyl diphosphate + O16 antigen undecaprenyl diphosphate → H+ + (O16 antigen)x3 undecaprenyl diphosphate + Undecaprenyl diphosphate  (periplasm)

59. O16 antigen polymerase (periplasm)
   (O16 antigen)x3 undecaprenyl diphosphate + O16 antigen undecaprenyl diphosphate → H+ + (O16 antigen)x4 undecaprenyl diphosphate + Undecaprenyl diphosphate  (periplasm)

60. Sedoheptulose 7-phosphate isomerase, EC 5.3.1.28
   Sedoheptulose 7-phosphate → D-Glycero-D-manno-heptose 7-phosphate  (cytosol)

61. D-glycero-D-manno-heptose 7-phosphate kinase
   ATP + D-Glycero-D-manno-heptose 7-phosphate → ADP + D-Glycero-D-manno-heptose 1,7-bisphosphate + H+  (cytosol)
   Genes: WP_072953131.1

62. D-glycero-D-manno-heptose 1,7-bisphosphate phosphatase
   D-Glycero-D-manno-heptose 1,7-bisphosphate + H2O → D-Glycero-D-manno-heptose 1-phosphate + Phosphate  (cytosol)

63. D-glycero-D-manno-hepose 1-phosphate adenyltransferase, EC 2.7.7.70
   ATP + D-Glycero-D-manno-heptose 1-phosphate + H+ → ADP-D-glycero-D-manno-heptose + Diphosphate  (cytosol)
   Genes: WP_072953131.1

64. ADP-D-glycero-D-manno-heptose epimerase, EC 5.1.3.20
   ADP-D-glycero-D-manno-heptose → ADP-L-glycero-D-manno-heptose  (cytosol)
   Genes: WP_072953044.1 or WP_072963229.1

65. UDP-N-acetylglucosamine 3-dehydrogenase, NAD-dependent
   NAD+ + UDP-N-acetyl-D-glucosamine ⇌ H+ + NADH + UDP-2-acetamido-2-deoxy-alpha-D-ribo-hexopyranos-3-ulose  (cytosol)
   Genes: WP_072960652.1

66. UDP-2-acetamido-2-deoxy-alpha-D-ribo-hexopyranos-3-ulose 3-aminotransferase
   L-Glutamate + UDP-2-acetamido-2-deoxy-alpha-D-ribo-hexopyranos-3-ulose ⇌ 2-Oxoglutarate + UDP-2-N-acetylglucose-2,3-diamine  (cytosol)
   Genes: WP_072953129.1

67. UDP-4''-ketopentose:UDP-4-amino-4-deoxy-L-arabinose aminotransferase, EC 2.6.1.87
   L-Glutamate + UDP-4-keto-pyranose ⇌ 2-Oxoglutarate + Uridine 5''-diphospho-{beta}-4-deoxy-4-amino-L-arabinose  (cytosol)
   Genes: WP_072964056.1

68. UDP-glucuronate C-4'' decarboxylase, EC 1.1.1.305
   NAD+ + UDP-D-glucuronate → CO2 + NADH + UDP-4-keto-pyranose  (cytosol)

69. Transport (cytoplasm to periplasm)
   Undecaprenyl phosphate-4-amino-4-deoxy-L-arabinose [cytosol] → Undecaprenyl phosphate-4-amino-4-deoxy-L-arabinose [periplasm]

Subsystem: Lipopolysaccharide Biosynthesis / Recycling